UDP-N-acetyl-alpha-D-glucosamine biosynthesis in Jannaschia seohaensis

Class: Nucleotide-sugar biosynthesis. Proteins placed by automatic annotation (unreviewed entries).

Sub-pathway: UDP-N-acetyl-alpha-D-glucosamine from N-acetyl-alpha-D-glucosamine 1-phosphate
Step 1 of 1: UDP-N-acetylglucosamine diphosphorylase (EC 2.7.7.23); glucosamine-1-phosphate N-acetyltransferase (EC 2.3.1.157). Genes: glmU (BCF38_1168, A0A2Y9B3A8)
  N-acetyl-alpha-D-glucosamine 1-phosphate + UTP + H(+) = UDP-N-acetyl-alpha-D-glucosamine + diphosphate [RHEA:13509]
  alpha-D-glucosamine 1-phosphate + acetyl-CoA = N-acetyl-alpha-D-glucosamine 1-phosphate + CoA + H(+) [RHEA:13725]
